Guanine degradation in Amphibalanus amphitrite

Class: Purine metabolism. Proteins placed by automatic annotation (unreviewed entries).

Sub-pathway: xanthine from guanine
Step 1 of 1: guanine deaminase (EC 3.5.4.3). Genes: GDA_1 (FJT64_017468, A0A6A4XBJ8)
  guanine + H2O + H(+) = xanthine + NH4(+) [RHEA:14665]
